Dimethylallyl diphosphate biosynthesis in Streptomyces zinciresistens K42

Class: Isoprenoid biosynthesis. Proteins placed by automatic annotation (unreviewed entries).

Sub-pathway: dimethylallyl diphosphate from (2E)-4-hydroxy-3-methylbutenyl diphosphate
Step 1 of 1: 4-hydroxy-3-methylbut-2-enyl diphosphate reductase (EC 1.17.7.4). Genes: ispH (SZN_28438, G2GJJ5)
  dimethylallyl diphosphate + 2 oxidized [2Fe-2S]-[ferredoxin] + H2O = (2E)-4-hydroxy-3-methylbut-2-enyl diphosphate + 2 reduced [2Fe-2S]-[ferredoxin] + 2 H(+) [RHEA:24825]
  isopentenyl diphosphate + 2 oxidized [2Fe-2S]-[ferredoxin] + H2O = (2E)-4-hydroxy-3-methylbut-2-enyl diphosphate + 2 reduced [2Fe-2S]-[ferredoxin] + 2 H(+) [RHEA:24488]

Sub-pathway: dimethylallyl diphosphate from isopentenyl diphosphate
Step 1 of 1: isopentenyl-diphosphate Delta-isomerase (EC 5.3.3.2). Genes: idi (SZN_36067, G2GNV8)
  isopentenyl diphosphate = dimethylallyl diphosphate [RHEA:23284]
